AGORA2 Capnocytophaga granulosa ATCC 51502: Valine, leucine, and isoleucine metabolism
Organism: Capnocytophaga granulosa ATCC 51502
19 reactions and 8 genes.

1. (S)-2-methylbutanoyl-CoA:enzyme N6-(dihydrolipoyl)lysine S-(2-methylbutanoyl)transferase, EC 2.3.1.168
   2-methylbutanoyl-CoA(4-) + dihydrolipoamide ⇌ S-(2-Methylbutanoyl)-dihydrolipoamide + CoA  (cytosol)
   Genes: g.32240.CDS.654

2. 3-methylbutanoyl-CoA:enzyme N6-(dihydrolipoyl)lysine, EC 2.3.1.168
   dihydrolipoamide + Isovaleryl-CoA ⇌ S-(2-Methylbutanoyl)-dihydrolipoamide + CoA  (cytosol)
   Genes: g.32240.CDS.654

3. LPAMMBT2, EC 1.2.4.4
   2-Methyl-1-hydroxybutyl-TPP + lipoamide ⇌ S-(2-Methylbutanoyl)-dihydrolipoamide + Thiamine diphosphate  (cytosol)
   Genes: g.32240.CDS.2218 and g.32240.CDS.2218

4. Branched-chain alpha-keto acid dehydrogenase, E1 component, beta subunit (EC 1.2.4.4)
   3-methyl-2-oxobutanoate + H+ + Thiamine diphosphate → 2-Methyl-1-hydroxypropyl-TPP + CO2  (cytosol)
   Genes: g.32240.CDS.2218 and g.32240.CDS.2218

5. LPAMMPT, EC 1.2.4.4
   2-Methyl-1-hydroxypropyl-TPP + lipoamide ⇌ S-(2-Methylpropanoyl)-dihydrolipoamide + Thiamine diphosphate  (cytosol)
   Genes: g.32240.CDS.2218 and g.32240.CDS.2218

6. 2-methylpropanoyl-coa[c]:enzyme N6-(dihydrolipoyl)lysine, EC 2.3.1.168
   dihydrolipoamide + isobutyryl-CoA(4-) ⇌ S-(2-Methylpropanoyl)-dihydrolipoamide + CoA  (cytosol)
   Genes: g.32240.CDS.654

7. 3 methyl 2 oxopentanoate decarboxylase, EC 1.2.4.4
   3-methyl-2-oxopentanoate + H+ + Thiamine diphosphate → 2-Methyl-1-hydroxybutyl-TPP + CO2  (cytosol)
   Genes: g.32240.CDS.2218 and g.32240.CDS.2218

8. 4-methyl-2-oxopentanoate decarboxylase, EC 1.2.4.4
   4-methyl-2-oxopentanoate + H+ + Thiamine diphosphate → 3-Methyl-1-hydroxybutyl-TPP + CO2  (cytosol)
   Genes: g.32240.CDS.2218 and g.32240.CDS.2218

9. LPAMMBT, EC 1.2.4.4
   3-Methyl-1-hydroxybutyl-TPP + lipoamide ⇌ S-(3-Methylbutanoyl)-dihydrolipoamide + Thiamine diphosphate  (cytosol)
   Genes: g.32240.CDS.2218 and g.32240.CDS.2218

10. pyruvatethiamin diphosphate acetaldehydetransferase, EC 2.2.1.6
   H+ + Pyruvate + Thiamine diphosphate → CO2 + Hydroxy ethyl Thiamin diphosphate  (cytosol)
   Genes: g.32240.CDS.629 and g.32240.CDS.1547

11. Lipoamide synthase, EC 1.2.4.1
   S-Acetyldihydrolipoamide + Thiamine diphosphate → Hydroxy ethyl Thiamin diphosphate + lipoamide  (cytosol)
   Genes: g.32240.CDS.629 and g.32240.CDS.1547

12. (S)-2-methylbutanoyl-CoA:oxygen 2,3-oxidoreductase, EC 1.3.8.1
   2 2-methylbutanoyl-CoA(4-) + O2 → 2 2-methylcrotonoyl-CoA(4-) + 2 H2O  (cytosol)
   Genes: g.32240.CDS.1463

13. acyl-CoA dehydrogenase (Isobutiryl-CoA), EC 1.3.8.1
   2 isobutyryl-CoA(4-) + O2 → 2 2-Methylprop-2-enoyl-CoA + 2 H2O  (cytosol)
   Genes: g.32240.CDS.1463

14. Isoleucine Transaminase, EC 2.6.1.42
   2-Oxoglutarate + L-isoleucine ⇌ 3-methyl-2-oxopentanoate + L-glutamate  (cytosol)
   Genes: 641143.3.657_18.peg

15. Leucine Transaminase, EC 2.6.1.42, 2.6.1.6, 2.6.1.67
   2-Oxoglutarate + L-leucine ⇌ 4-methyl-2-oxopentanoate + L-glutamate  (cytosol)
   Genes: 641143.3.657_18.peg

16. Valine Transaminase, EC 2.6.1.42, 2.6.1.6
   2-Oxoglutarate + L-valine ⇌ 3-methyl-2-oxobutanoate + L-glutamate  (cytosol)
   Genes: 641143.3.657_18.peg

17. Leucine oxidation by gut bacteria
   2 H2O + 3 L-leucine → CO2 + 2 Isocaproate + Isovalerate, 3-Methylbutanoate + 3 Ammonium  (cytosol)

18. Methylcrotonyl-CoA carboxylase, EC 6.4.1.4
   3-methylbut-2-enoyl-CoA(4-) + ATP + Bicarbonate ⇌ trans-3-methylglutaconyl-CoA(5-) + ADP + H+ + phosphate  (cytosol)
   Genes: unknown gene and g.32240.CDS.1281

19. (S)-3-Hydroxy-3-methylglutaryl-CoA hydro-lyase, EC 4.2.1.18
   Hydroxymethylglutaryl-CoA ⇌ trans-3-methylglutaconyl-CoA(5-) + H2O  (cytosol)
   Genes: g.32240.CDS.315 or g.32240.CDS.315